Galactose metabolism - Kluyvera intermedia
KEGG pathway kie00052
Organism: Kluyvera intermedia (Prokaryotes > Bacteria > Enterobacteria > Kluyvera)
Genes are placed on KEGG's reference pathway by orthology. The organism may not use every step.
Class: Metabolism > Carbohydrate metabolism

[Galactose degradation, Leloir pathway, galactose => alpha-D-glucose-1P (module M00632, complete in this genome)]
1. D-Galactose <=> alpha-D-Galactose (R10619, EC 5.1.3.3). Catalysed by aldose 1-epimerase: galM (NCTC12125_02234).
2. alpha-D-Galactose => alpha-D-Galactose 1-phosphate. ATP + alpha-D-Galactose <=> ADP + alpha-D-Galactose 1-phosphate (R01092, EC 2.7.1.6). Catalysed by galactokinase: galK (NCTC12125_02233).
3. alpha-D-Galactose 1-phosphate + UDP-glucose <=> UDP-alpha-D-galactose + D-Glucose 1-phosphate. UDP-glucose + alpha-D-Galactose 1-phosphate <=> D-Glucose 1-phosphate + UDP-alpha-D-galactose (R00955, EC 2.7.7.12). Catalysed by UDPglucose--hexose-1-phosphate uridylyltransferase: galT (NCTC12125_02232).
4. UDP-alpha-D-galactose <=> UDP-glucose. UDP-glucose <=> UDP-alpha-D-galactose (R00291, EC 5.1.3.2). Catalysed by UDP-glucose 4-epimerase: galE (NCTC12125_02231).

[Further reactions]
D-Tagatose <=> D-Tagatose 6-phosphate. ATP + D-Tagatose <=> ADP + D-Tagatose 6-phosphate (R02927, EC 2.7.1.101). Catalysed by tagatose kinase: iolC (NCTC12125_04503).
D-Tagatose 6-phosphate <=> D-Tagatose 1,6-bisphosphate. D-Tagatose 6-phosphate + ATP <=> D-Tagatose 1,6-bisphosphate + ADP (R03236, EC 2.7.1.11). Catalysed by 6-phosphofructokinase 1: pfkA (NCTC12125_03688); 6-phosphofructokinase 2: pfkB (NCTC12125_01126).
D-Tagatose 1,6-bisphosphate <=> Glycerone phosphate + D-Glyceraldehyde 3-phosphate (R01069, EC 4.1.2.40). Catalysed by tagatose 1,6-diphosphate aldolase GatY/KbaY: gatY (NCTC12125_04501); D-tagatose-1,6-bisphosphate aldolase subunit GatZ/KbaZ: gatZ_1 (NCTC12125_04494), gatZ_2 (NCTC12125_04496).
D-Tagatose 6-phosphate <=> D-Tagatose 1,6-bisphosphate. CTP + D-Tagatose 6-phosphate <=> CDP + D-Tagatose 1,6-bisphosphate (R03237, EC 2.7.1.11). Catalysed by 6-phosphofructokinase 1: pfkA; 6-phosphofructokinase 2: pfkB.
D-Tagatose 6-phosphate <=> D-Tagatose 1,6-bisphosphate. UTP + D-Tagatose 6-phosphate <=> UDP + D-Tagatose 1,6-bisphosphate (R03238, EC 2.7.1.11). Catalysed by 6-phosphofructokinase 1: pfkA; 6-phosphofructokinase 2: pfkB.
D-Tagatose 6-phosphate <=> D-Tagatose 1,6-bisphosphate. ITP + D-Tagatose 6-phosphate <=> IDP + D-Tagatose 1,6-bisphosphate (R03239, EC 2.7.1.11). Catalysed by 6-phosphofructokinase 1: pfkA; 6-phosphofructokinase 2: pfkB.
Galactitol => Galactitol 1-phosphate. Galactitol + Protein N(pi)-phospho-L-histidine <=> Galactitol 1-phosphate + Protein histidine (R05570, EC 2.7.1.200). Catalysed by galactitol PTS system EIIA component: NCTC12125_04493; galactitol PTS system EIIB component: gatB (NCTC12125_04492); galactitol PTS system EIIC component: gatC_1 (NCTC12125_04490), gatC_2 (NCTC12125_04491).
Galactitol 1-phosphate => D-Tagatose 6-phosphate. Galactitol 1-phosphate + NAD+ <=> D-Tagatose 6-phosphate + NADH + H+ (R05571, EC 1.1.1.251). Catalysed by galactitol-1-phosphate 5-dehydrogenase: gutB_2 (NCTC12125_04489).
Lactose => alpha-D-Glucose + D-Galactose. Lactose + H2O <=> alpha-D-Glucose + D-Galactose (R01678, EC 3.2.1.23). Catalysed by beta-galactosidase: lacZ_1 (NCTC12125_02564), lacZ_2 (NCTC12125_04077).
alpha-D-Glucose <=> alpha-D-Glucose 6-phosphate. ATP + alpha-D-Glucose <=> ADP + alpha-D-Glucose 6-phosphate (R01786, EC 2.7.1.2). Catalysed by glucokinase: glk (NCTC12125_00320).
Galactan => D-Galactose. Galactan + H2O <=> D-Galactose + Galactan (R01105, EC 3.2.1.23). Catalysed by beta-galactosidase: lacZ_1, lacZ_2; beta-galactosidase: bglY (NCTC12125_02145).
alpha-D-Galactosyl-(1->3)-1D-myo-inositol <=> D-Galactose + myo-Inositol. alpha-D-Galactosyl-(1->3)-1D-myo-inositol + H2O <=> myo-Inositol + D-Galactose (R01194, EC 3.2.1.22). Catalysed by alpha-galactosidase: melA (NCTC12125_01788).
Raffinose => Sucrose. Raffinose + H2O <=> D-Galactose + Sucrose (R01103, EC 3.2.1.22). Catalysed by alpha-galactosidase: melA.
Sucrose => D-Glucose + D-Fructose. Sucrose + H2O <=> D-Fructose + D-Glucose (R00801, EC 3.2.1.20, 3.2.1.26). Catalysed by alpha-glucosidase: tvaI (NCTC12125_02650), malL_2 (NCTC12125_05088); beta-fructofuranosidase: scrB (NCTC12125_00050), sacA (NCTC12125_03675).
Raffinose => Melibiose. Raffinose + H2O <=> Melibiose + D-Fructose (R02410, EC 3.2.1.26). Catalysed by beta-fructofuranosidase: scrB, sacA.
Melibiose => D-Galactose + D-Glucose. Melibiose + H2O <=> D-Galactose + D-Glucose (R01101, EC 3.2.1.22). Catalysed by alpha-galactosidase: melA.
Stachyose => D-Galactose + Raffinose. Stachyose + H2O <=> Raffinose + D-Galactose (R03634, EC 3.2.1.22). Catalysed by alpha-galactosidase: melA.
Stachyose => D-Gal alpha 1->6D-Gal alpha 1->6D-Glucose. Stachyose + H2O <=> D-Gal alpha 1->6D-Gal alpha 1->6D-Glucose + D-Fructose (R03635, EC 3.2.1.26). Catalysed by beta-fructofuranosidase: scrB, sacA.
D-Gal alpha 1->6D-Gal alpha 1->6D-Glucose => Melibiose + D-Galactose. D-Gal alpha 1->6D-Gal alpha 1->6D-Glucose + H2O <=> D-Galactose + Melibiose (R05549, EC 3.2.1.22). Catalysed by alpha-galactosidase: melA.
D-Glucose 1-phosphate <=> UDP-glucose. UTP + D-Glucose 1-phosphate <=> Diphosphate + UDP-glucose (R00289, EC 2.7.7.9). Catalysed by UTP--glucose-1-phosphate uridylyltransferase: galU_2 (NCTC12125_02752), galF (NCTC12125_00617), galU_1 (NCTC12125_01107).
D-Glucose 1-phosphate <=> alpha-D-Glucose 6-phosphate (R00959, EC 5.4.2.2). Catalysed by phosphoglucomutase: pgm (NCTC12125_02295).
3-beta-D-Galactosyl-sn-glycerol <=> Glycerol + D-Galactose. 3-beta-D-Galactosyl-sn-glycerol + H2O <=> D-Galactose + Glycerol (R01104, EC 3.2.1.22). Catalysed by alpha-galactosidase: melA.
Epimelibiose <=> D-Mannose + D-Galactose. Epimelibiose + H2O <=> D-Mannose + D-Galactose (R01329, EC 3.2.1.22). Catalysed by alpha-galactosidase: melA.
Melibiitol <=> D-Sorbitol + D-Galactose. Melibiitol + H2O <=> D-Sorbitol + D-Galactose (R02926, EC 3.2.1.22). Catalysed by alpha-galactosidase: melA.

[Modules complete in this genome]
Galactose degradation, Leloir pathway, galactose => alpha-D-glucose-1P (M00632)
UDP-Gal biosynthesis, Gal => UDP-Gal (M00554)
